Organism: Solanum lycopersicum
Source: MapMan bin assignment (MapMan store resource 539)

Small GTPase (4):
LOC101265393 LOC101245117 LOC101247094 LOC101261973

Nucleotide exchange factor (1):
- LOC101253937 (vacuolar protein sorting-associated protein 9A)

Canonical effector (2):
- Solyc03g116830
- Solyc08g042130

Plant-specific effector (1):
LOC101247822

MON1-CCZ1 nucleotide exchange factor complex (2):
LOC101252654, LOC101256369

MapMan bin: Vesicle trafficking > multi-pathway trafficking regulation > vesicle tethering > RAB5-RAB7-dependent pathway
Identifier: 22.5.2.5
Parent bin: Vesicle trafficking > multi-pathway trafficking regulation > vesicle tethering
Child terms with annotated genes: Vesicle trafficking > multi-pathway trafficking regulation > vesicle tethering > RAB5-RAB7-dependent pathway > small GTPase (RAB5) (4); Vesicle trafficking > multi-pathway trafficking regulation > vesicle tethering > RAB5-RAB7-dependent pathway > RAB5 nucleotide exchange factor (VPS9) (1); Vesicle trafficking > multi-pathway trafficking regulation > vesicle tethering > RAB5-RAB7-dependent pathway > RAB5 canonical effector (EREX) (2); Vesicle trafficking > multi-pathway trafficking regulation > vesicle tethering > RAB5-RAB7-dependent pathway > RAB5 plant-specific effector (PUF2) (1); Vesicle trafficking > multi-pathway trafficking regulation > vesicle tethering > RAB5-RAB7-dependent pathway > MON1-CCZ1 RAB7 nucleotide exchange factor complex (2)
